DUMP biosynthesis in Microbacterium ulmi

Class: Pyrimidine metabolism. Proteins placed by automatic annotation (unreviewed entries).

Sub-pathway: dUMP from dCTP
Step 1 of 1: dCTP deaminase (dUMP-forming) (EC 3.5.4.30). Genes: dcd (HLA99_13870, A0A7Y2M1S7)
  dCTP + 2 H2O = dUMP + NH4(+) + diphosphate [RHEA:19205]

Sub-pathway: dUMP from dCTP (dUTP route)
Step 2 of 2: dUTP diphosphatase (EC 3.6.1.23). Genes: dut (HLA99_10155, A0A7Y2Q229)
  dUTP + H2O = dUMP + diphosphate + H(+) [RHEA:10248]
